Organism: Mycobacterium gastri. Proteins placed by automatic annotation (unreviewed entries).

Sub-pathway: D-alanine from L-alanine
Step 1 of 1: alanine racemase (EC 5.1.1.1). Genes: AWC07_20990 (A0A1X1W249)
  L-alanine = D-alanine [RHEA:20249]

Pathway: D-alanine biosynthesis (amino-acid biosynthesis) in Mycobacterium gastri.
